A KEGG organism pathway
Organism: Spiroplasma clarkii (Prokaryotes > Bacteria > Mycoplasmatota > Spiroplasma)
The steps and any description are KEGG's general ones. This genome's genes are matched to them by orthology.

Reactions
  D-Glucose 1-phosphate <=> D-Glucose 6-phosphate (R08639, EC 5.4.2.2). Catalysed by phosphoglucomutase: manB (SCLARK_001487).
  D-Glucose => D-Glucose 6-phosphate. ATP + D-Glucose <=> ADP + D-Glucose 6-phosphate (R00299, EC 2.7.1.2). Catalysed by glucokinase: glk (SCLARK_00205), SCLARK_00864, glk1 (SCLARK_00998).
  beta-D-Glucose 1-phosphate <=> D-Glucose 6-phosphate (R11310, EC 5.4.2.6). Catalysed by beta-phosphoglucomutase: SCLARK_001715.
  D-Glucose 6-phosphate <=> D-Fructose 6-phosphate (R00771, EC 5.3.1.9). Catalysed by glucose-6-phosphate isomerase: pgi (SCLARK_00619).
  alpha,alpha-Trehalose => alpha,alpha'-Trehalose 6-phosphate. alpha,alpha-Trehalose + Protein N(pi)-phospho-L-histidine <=> alpha,alpha'-Trehalose 6-phosphate + Protein histidine (R02780, EC 2.7.1.201). Catalysed by sugar PTS system EIIA component: crr (SCLARK_001812); trehalose PTS system EIIBC or EIIBCA component: treB (SCLARK_001052), treB (SCLARK_001713).
  Cellobiose => 6-Phospho-beta-D-glucosyl-(1,4)-D-glucose. Protein N(pi)-phospho-L-histidine + Cellobiose <=> Protein histidine + 6-Phospho-beta-D-glucosyl-(1,4)-D-glucose (R11172, EC 2.7.1.205). Catalysed by cellobiose PTS system EIIA component: celC (SCLARK_001108), celC (SCLARK_001183), SCLARK_001213, celC (SCLARK_001357), celC (SCLARK_00679); cellobiose PTS system EIIB component: celA2 (SCLARK_001112), celA (SCLARK_001114), celA (SCLARK_001188), celA (SCLARK_001205), SCLARK_001361, celA (SCLARK_00671); cellobiose PTS system EIIC component: celB2 (SCLARK_001113), celB (SCLARK_001360).
  6-Phospho-beta-D-glucosyl-(1,4)-D-glucose => D-Glucose 6-phosphate + D-Glucose. 6-Phospho-beta-D-glucosyl-(1,4)-D-glucose + H2O <=> D-Glucose + D-Glucose 6-phosphate (R00839, EC 3.2.1.86). Catalysed by 6-phospho-beta-glucosidase: bgl2 (SCLARK_001119), SCLARK_001148, bgl (SCLARK_001184), SCLARK_001383, bgl (SCLARK_00705).
  Starch <=> Dextrin + Maltose (R02112, EC 3.2.1.133). Catalysed by cyclomaltodextrinase / maltogenic alpha-amylase / neopullulanase: SCLARK_00165.
  Maltose => D-Glucose + beta-D-Glucose 1-phosphate. Maltose + Orthophosphate <=> D-Glucose + beta-D-Glucose 1-phosphate (R01555, EC 2.4.1.8). Catalysed by maltose phosphorylase: SCLARK_00160.
  Maltose => Maltose 6'-phosphate. Protein N(pi)-phospho-L-histidine + Maltose <=> Protein histidine + Maltose 6'-phosphate (R04111, EC 2.7.1.208). Catalysed by sugar PTS system EIIA component: crr; maltose/glucose PTS system EIICB component: SCLARK_00246.
  Dextrin => D-Glucose. Dextrin + H2O <=> D-Glucose + Dextrin (R01791, EC 3.2.1.10). Catalysed by oligo-1,6-glucosidase: SCLARK_00161.
  Cyclomaltodextrin => Maltodextrin. Cyclomaltodextrin + H2O <=> Maltodextrin (R03122, EC 3.2.1.54). Catalysed by cyclomaltodextrinase / maltogenic alpha-amylase / neopullulanase: SCLARK_00165.
  Maltodextrin => Maltose. Maltodextrin + H2O <=> Maltose (R11262, EC 3.2.1.133). Catalysed by cyclomaltodextrinase / maltogenic alpha-amylase / neopullulanase: SCLARK_00165.
  Sucrose => D-Glucose + D-Fructose. Sucrose + H2O <=> D-Fructose + D-Glucose (R00801, EC 3.2.1.10, 3.2.1.26). Catalysed by oligo-1,6-glucosidase: SCLARK_00161; beta-fructofuranosidase: SCLARK_001051.
  Sucrose => Sucrose 6-phosphate. Sucrose + Protein N(pi)-phospho-L-histidine <=> Sucrose 6-phosphate + Protein histidine (R00811, EC 2.7.1.211). Catalysed by sucrose PTS system EIIBCA or EIIBC component: SCLARK_001154, SCLARK_001197, scrA (SCLARK_00186).
  Sucrose 6-phosphate => D-Fructose + D-Glucose 6-phosphate. Sucrose 6-phosphate + H2O <=> D-Fructose + D-Glucose 6-phosphate (R03921, EC 3.2.1.26). Catalysed by beta-fructofuranosidase: SCLARK_001051.
  Isomaltose => D-Glucose. Isomaltose + H2O <=> alpha-D-Glucose + D-Glucose (R01718, EC 3.2.1.10). Catalysed by oligo-1,6-glucosidase: SCLARK_00161.

Name of this pathway: Starch and sucrose metabolism - Spiroplasma clarkii
KEGG pathway scla00500
Class: Metabolism > Carbohydrate metabolism
